Clusters of the STRING functional association network
Organism: Enterobacter kobei
Each line gives the genes, then the name.

rhaM (L-rhamnose mutarotase); OLR19200.1 (Lactaldehyde reductase); OLR19201.1 (Branched-chain amino acid ABC transporter permease); OLR19202.1 (Branched-chain amino acid ABC transporter permease); OLR19203.1 (D-xylose ABC transporter ATP-binding protein); OLR19204.1 (Rhamnose ABC transporter substrate-binding protein); rhaD (Rhamnulose-1-phosphate aldolase); rhaA (L-rhamnose isomerase); rhaB (Rhamnulokinase); OLR19438.1 (Transcriptional regulator); OLR19439.1 (Ribose ABC transporter permease); rbsA (D-xylose ABC transporter ATP-binding protein); ytfQ (Sugar ABC transporter substrate-binding protein); BH713_02315 (Sugar ABC transporter ATP-binding protein); OLR19548.1 (Sugar ABC transporter permease YjfF); araH (L-arabinose ABC transporter permease AraH); araG (L-arabinose ABC transporter ATP-binding protein AraG); OLR21411.1 (Sugar ABC transporter substrate-binding protein); mglC (Galactoside ABC transporter permease MglC); OLR17694.1 (Galactose/methyl galactoside ABC transporter ATP-binding protein MglA); OLR17695.1 (Methyl-galactoside ABC transporter substrate-binding protein); OLR17827.1 (Sugar ABC transporter substrate-binding protein); OLR17828.1 (Sugar ABC transporter permease); OLR17829.1 (ABC transporter); OLR17937.1 (LacI family transcriptional regulator); OLR17938.1 (Lipase); OLR17939.1 (Sugar ABC transporter permease); OLR17940.1 (Sugar ABC transporter permease); OLR17941.1 (Ribulokinase); OLR17942.1 (Phosphosugar isomerase); lsrG (Autoinducer-2 (AI-2) modifying protein LsrG); lsrF (Autoinducer 2 aldolase); OLR18450.1 (Autoinducer 2 ABC transporter substrate-binding protein); OLR18451.1 (With IsrABC is involved with autoinducer 2 import); OLR18452.1 (Autoinducer 2 ABC transporter permease LsrC); OLR18453.1 (Autoinducer 2 ABC transporter ATP-binding protein LsrA); OLR18454.1 (Transcriptional regulator LsrR); lsrK (Autoinducer-2 kinase); OLR18514.1 (ABC transporter permease); OLR18515.1 (Sugar ABC transporter ATP-binding protein); OLR18516.1 (Sugar ABC transporter substrate-binding protein); OLR18608.1 (D-ribose ABC transporter substrate-binding protein RbsB); OLR18609.1 (Ribose ABC transporter permease); rbsA-2 (Ribose ABC transporter ATP-binding protein RbsA); rbsD (D-ribose pyranase) -> Mixed, incl. Branched-chain amino acid transport system / permease component, and Periplasmic binding protein domain
OLR19438.1 (Transcriptional regulator); OLR19439.1 (Ribose ABC transporter permease); rbsA (D-xylose ABC transporter ATP-binding protein); ytfQ (Sugar ABC transporter substrate-binding protein); BH713_02315 (Sugar ABC transporter ATP-binding protein); OLR19548.1 (Sugar ABC transporter permease YjfF); araH (L-arabinose ABC transporter permease AraH); araG (L-arabinose ABC transporter ATP-binding protein AraG); OLR21411.1 (Sugar ABC transporter substrate-binding protein); mglC (Galactoside ABC transporter permease MglC); OLR17694.1 (Galactose/methyl galactoside ABC transporter ATP-binding protein MglA); OLR17695.1 (Methyl-galactoside ABC transporter substrate-binding protein); OLR17827.1 (Sugar ABC transporter substrate-binding protein); OLR17828.1 (Sugar ABC transporter permease); OLR17829.1 (ABC transporter); OLR17937.1 (LacI family transcriptional regulator); OLR17938.1 (Lipase); OLR17939.1 (Sugar ABC transporter permease); OLR17940.1 (Sugar ABC transporter permease); OLR17941.1 (Ribulokinase); OLR17942.1 (Phosphosugar isomerase); lsrG (Autoinducer-2 (AI-2) modifying protein LsrG); lsrF (Autoinducer 2 aldolase); OLR18450.1 (Autoinducer 2 ABC transporter substrate-binding protein); OLR18451.1 (With IsrABC is involved with autoinducer 2 import); OLR18452.1 (Autoinducer 2 ABC transporter permease LsrC); OLR18453.1 (Autoinducer 2 ABC transporter ATP-binding protein LsrA); OLR18454.1 (Transcriptional regulator LsrR); lsrK (Autoinducer-2 kinase); OLR18514.1 (ABC transporter permease); OLR18515.1 (Sugar ABC transporter ATP-binding protein); OLR18516.1 (Sugar ABC transporter substrate-binding protein); OLR18608.1 (D-ribose ABC transporter substrate-binding protein RbsB); OLR18609.1 (Ribose ABC transporter permease); rbsA-2 (Ribose ABC transporter ATP-binding protein RbsA); rbsD (D-ribose pyranase) -> Mixed, incl. Branched-chain amino acid transport system / permease component, and Periplasmic binding protein domain
BH713_17505 (IS5 family transposase); OLR18283.1 (Zn-dependent protease); OLR18284.1 (Derived by automated computational analysis using gene prediction meth); OLR18285.1 (Sodium:proton exchanger); OLR18286.1 (Thioredoxin); OLR18287.1 (Hypothetical protein) -> Mixed, incl. Phosphate-starvation-induced PsiE-like, and Thioredoxin
OLR19438.1 (Transcriptional regulator); OLR19439.1 (Ribose ABC transporter permease); rbsA (D-xylose ABC transporter ATP-binding protein); ytfQ (Sugar ABC transporter substrate-binding protein); BH713_02315 (Sugar ABC transporter ATP-binding protein); OLR19548.1 (Sugar ABC transporter permease YjfF); araH (L-arabinose ABC transporter permease AraH); araG (L-arabinose ABC transporter ATP-binding protein AraG); OLR21411.1 (Sugar ABC transporter substrate-binding protein); mglC (Galactoside ABC transporter permease MglC); OLR17694.1 (Galactose/methyl galactoside ABC transporter ATP-binding protein MglA); OLR17695.1 (Methyl-galactoside ABC transporter substrate-binding protein); OLR17827.1 (Sugar ABC transporter substrate-binding protein); OLR17828.1 (Sugar ABC transporter permease); OLR17829.1 (ABC transporter); OLR17937.1 (LacI family transcriptional regulator); OLR17938.1 (Lipase); OLR17939.1 (Sugar ABC transporter permease); OLR17940.1 (Sugar ABC transporter permease); OLR17941.1 (Ribulokinase); OLR17942.1 (Phosphosugar isomerase); OLR18514.1 (ABC transporter permease); OLR18515.1 (Sugar ABC transporter ATP-binding protein); OLR18516.1 (Sugar ABC transporter substrate-binding protein); OLR18608.1 (D-ribose ABC transporter substrate-binding protein RbsB); OLR18609.1 (Ribose ABC transporter permease); rbsA-2 (Ribose ABC transporter ATP-binding protein RbsA); rbsD (D-ribose pyranase) -> Branched-chain amino acid transport system / permease component, and Periplasmic binding protein domain
OLR19438.1 (Transcriptional regulator); OLR19439.1 (Ribose ABC transporter permease); rbsA (D-xylose ABC transporter ATP-binding protein); ytfQ (Sugar ABC transporter substrate-binding protein); BH713_02315 (Sugar ABC transporter ATP-binding protein); OLR19548.1 (Sugar ABC transporter permease YjfF); araH (L-arabinose ABC transporter permease AraH); araG (L-arabinose ABC transporter ATP-binding protein AraG); OLR21411.1 (Sugar ABC transporter substrate-binding protein); mglC (Galactoside ABC transporter permease MglC); OLR17694.1 (Galactose/methyl galactoside ABC transporter ATP-binding protein MglA); OLR17695.1 (Methyl-galactoside ABC transporter substrate-binding protein); OLR18514.1 (ABC transporter permease); OLR18515.1 (Sugar ABC transporter ATP-binding protein); OLR18516.1 (Sugar ABC transporter substrate-binding protein); OLR18608.1 (D-ribose ABC transporter substrate-binding protein RbsB); OLR18609.1 (Ribose ABC transporter permease); rbsA-2 (Ribose ABC transporter ATP-binding protein RbsA); rbsD (D-ribose pyranase) -> Periplasmic binding protein domain, and ABC transporter, permease
OLR19438.1 (Transcriptional regulator); OLR19439.1 (Ribose ABC transporter permease); rbsA (D-xylose ABC transporter ATP-binding protein); ytfQ (Sugar ABC transporter substrate-binding protein); BH713_02315 (Sugar ABC transporter ATP-binding protein); OLR19548.1 (Sugar ABC transporter permease YjfF); OLR18514.1 (ABC transporter permease); OLR18515.1 (Sugar ABC transporter ATP-binding protein); OLR18516.1 (Sugar ABC transporter substrate-binding protein); OLR18608.1 (D-ribose ABC transporter substrate-binding protein RbsB); OLR18609.1 (Ribose ABC transporter permease); rbsA-2 (Ribose ABC transporter ATP-binding protein RbsA); rbsD (D-ribose pyranase) -> Monosaccharide binding, and ABC transporter, permease
OLR18514.1 (ABC transporter permease); OLR18515.1 (Sugar ABC transporter ATP-binding protein); OLR18516.1 (Sugar ABC transporter substrate-binding protein); OLR18608.1 (D-ribose ABC transporter substrate-binding protein RbsB); OLR18609.1 (Ribose ABC transporter permease); rbsA-2 (Ribose ABC transporter ATP-binding protein RbsA); rbsD (D-ribose pyranase) -> Mixed, incl. Monosaccharide binding, and Branched-chain amino acid transport system / permease component
OLR17937.1 (LacI family transcriptional regulator); OLR17938.1 (Lipase); OLR17939.1 (Sugar ABC transporter permease); OLR17940.1 (Sugar ABC transporter permease); OLR17941.1 (Ribulokinase); OLR17942.1 (Phosphosugar isomerase) -> Mixed, incl. Ribulokinase activity, and Autoinducer AI-2 transmembrane transport
lsrG (Autoinducer-2 (AI-2) modifying protein LsrG); lsrF (Autoinducer 2 aldolase); OLR18450.1 (Autoinducer 2 ABC transporter substrate-binding protein); OLR18451.1 (With IsrABC is involved with autoinducer 2 import); OLR18452.1 (Autoinducer 2 ABC transporter permease LsrC); OLR18453.1 (Autoinducer 2 ABC transporter ATP-binding protein LsrA); OLR18454.1 (Transcriptional regulator LsrR); lsrK (Autoinducer-2 kinase) -> Mixed, incl. Autoinducer AI-2 transmembrane transport, and Aldolase FbaB-like, archaeal-type
rhaM (L-rhamnose mutarotase); OLR19201.1 (Branched-chain amino acid ABC transporter permease); OLR19202.1 (Branched-chain amino acid ABC transporter permease); OLR19203.1 (D-xylose ABC transporter ATP-binding protein); OLR19204.1 (Rhamnose ABC transporter substrate-binding protein); rhaD (Rhamnulose-1-phosphate aldolase); rhaA (L-rhamnose isomerase); rhaB (Rhamnulokinase) -> Rhamnose metabolism, and Autoinducer AI-2 transmembrane transport
OLR19269.1 (XylR family transcriptional regulator); OLR19270.1 (Sugar ABC transporter permease); xylG (Xylose ABC transporter ATP-binding protein); OLR19272.1 (D-xylose ABC transporter substrate-binding protein); xylA (Xylose isomerase); xylB (Xylulokinase) -> Mixed, incl. Xylose metabolism, and Pentose transmembrane transport
OLR19788.1 (alpha-N-arabinofuranosidase); OLR19789.1 (MFS transporter); OLR19790.1 (Aromatic amino acid transporter AroP); OLR20431.1 (Alpha-glucosidase); OLR20432.1 (MFS transporter); OLR20758.1 (Hypothetical protein); OLR20759.1 (Family 31 glucosidase); OLR20760.1 (Hypothetical protein); OLR21382.1 (Glycoside hydrolase 105 family protein); OLR21383.1 (MFS transporter); OLR19086.1 (MFS transporter); OLR17898.1 (Glycoside hydrolase 43 family protein); OLR17899.1 (MFS transporter); OLR17902.1 (Peptidase M4 family protein); OLR17903.1 (Hypothetical protein); OLR18387.1 (Glucuronyl hydrolase); OLR18388.1 (MFS transporter); OLR18389.1 (Hypothetical protein); OLR18699.1 (Glycoside-pentoside-hexuronide family transporter); OLR18700.1 (Alpha-xylosidase); OLR18759.1 (Hypothetical protein); OLR18760.1 (Hypothetical protein); OLR18761.1 (MFS transporter); OLR18762.1 (AraC family transcriptional regulator) -> Mixed, incl. Sodium ion transport, and Glycosyl hydrolases family 31
OLR19788.1 (alpha-N-arabinofuranosidase); OLR19789.1 (MFS transporter); OLR19790.1 (Aromatic amino acid transporter AroP); OLR20431.1 (Alpha-glucosidase); OLR20432.1 (MFS transporter); OLR20758.1 (Hypothetical protein); OLR20759.1 (Family 31 glucosidase); OLR20760.1 (Hypothetical protein); OLR21382.1 (Glycoside hydrolase 105 family protein); OLR21383.1 (MFS transporter); OLR19086.1 (MFS transporter); OLR17898.1 (Glycoside hydrolase 43 family protein); OLR17899.1 (MFS transporter); OLR18387.1 (Glucuronyl hydrolase); OLR18388.1 (MFS transporter); OLR18389.1 (Hypothetical protein); OLR18699.1 (Glycoside-pentoside-hexuronide family transporter); OLR18700.1 (Alpha-xylosidase) -> Mixed, incl. Glycosyl hydrolases family 31 , and Lactose permease-like
OLR20431.1 (Alpha-glucosidase); OLR20432.1 (MFS transporter); OLR21382.1 (Glycoside hydrolase 105 family protein); OLR21383.1 (MFS transporter); OLR19086.1 (MFS transporter); OLR17898.1 (Glycoside hydrolase 43 family protein); OLR17899.1 (MFS transporter); OLR18387.1 (Glucuronyl hydrolase); OLR18388.1 (MFS transporter); OLR18389.1 (Hypothetical protein); OLR18699.1 (Glycoside-pentoside-hexuronide family transporter); OLR18700.1 (Alpha-xylosidase) -> Mixed, incl. Galactose mutarotase-like, and Glycosyl Hydrolase Family 88
OLR19086.1 (MFS transporter); OLR17898.1 (Glycoside hydrolase 43 family protein); OLR17899.1 (MFS transporter); OLR18699.1 (Glycoside-pentoside-hexuronide family transporter); OLR18700.1 (Alpha-xylosidase) -> MFS/sugar transport protein, and Galactose mutarotase-like
OLR19370.1 (Cytoplasmic protein); OLR19622.1 (Hypothetical protein); OLR19748.1 (Hypothetical protein); OLR19945.1 (Hypothetical protein); OLR20122.1 (AI-2E family transporter); OLR20123.1 (Cupin); OLR20508.1 (Hypothetical protein); OLR20818.1 (Hypothetical protein); OLR20894.1 (NAD(P)-dependent oxidoreductase); OLR21246.1 (Hypothetical protein); OLR21564.1 (Hypothetical protein); OLR21565.1 (Hypothetical protein); OLR17689.1 (Diguanylate phosphodiesterase); OLR17690.1 (Hypothetical protein); OLR17691.1 (Hypothetical protein); OLR17692.1 (Hypothetical protein); OLR17736.1 (Transporter); OLR17871.1 (Hypothetical protein); OLR18098.1 (Hypothetical protein); OLR18099.1 (Mn-containing catalase); OLR18101.1 (Stress-induced protein); OLR18200.1 (NAD(P)-dependent oxidoreductase); OLR18201.1 (Glutathione-dependent formaldehyde dehydrogenase) -> Mostly uncharacterized, incl. Protein of unknown function DUF421, and Domain of unknown function (DUF892)
OLR19370.1 (Cytoplasmic protein); OLR19748.1 (Hypothetical protein); OLR19945.1 (Hypothetical protein); OLR20508.1 (Hypothetical protein); OLR20894.1 (NAD(P)-dependent oxidoreductase); OLR17736.1 (Transporter); OLR18098.1 (Hypothetical protein); OLR18099.1 (Mn-containing catalase); OLR18101.1 (Stress-induced protein); OLR18200.1 (NAD(P)-dependent oxidoreductase); OLR18201.1 (Glutathione-dependent formaldehyde dehydrogenase) -> Mixed, incl. Domain of unknown function (DUF892), and Ethanol oxidation
OLR19748.1 (Hypothetical protein); OLR19945.1 (Hypothetical protein); OLR18098.1 (Hypothetical protein); OLR18099.1 (Mn-containing catalase); OLR18101.1 (Stress-induced protein) -> Domain of unknown function (DUF892), and Ferritin-like
OLR18290.1 (Hypothetical protein); OLR18291.1 (Heat-shock protein Hsp20); OLR18292.1 (Hypothetical protein); ftsH (Cell division protein FtsH); OLR18295.1 (Clp protease ClpC); OLR18296.1 (Heat-shock protein Hsp20) -> Mixed, incl. Small heat shock protein, and YfdX protein
OLR19370.1 (Cytoplasmic protein); OLR20894.1 (NAD(P)-dependent oxidoreductase); OLR17736.1 (Transporter); OLR18200.1 (NAD(P)-dependent oxidoreductase); OLR18201.1 (Glutathione-dependent formaldehyde dehydrogenase) -> Mixed, incl. Ethanol oxidation, and Sulfate permease family
OLR19622.1 (Hypothetical protein); OLR20122.1 (AI-2E family transporter); OLR20123.1 (Cupin); OLR20818.1 (Hypothetical protein); OLR21246.1 (Hypothetical protein); OLR17871.1 (Hypothetical protein) -> Mixed, incl. AI-2E family transporter, and Metallopeptidase activity
BH713_00585 (Lysozyme); hdfR (Transcriptional regulator HdfR); OLR19263.1 (Transcriptional regulator IlvY); OLR19451.1 (LysR family transcriptional regulator); OLR19668.1 (Transcriptional regulator); OLR19880.1 (LysR family transcriptional regulator); OLR19906.1 (LysR family transcriptional regulator); OLR19977.1 (MFS transporter AraJ); OLR20121.1 (LysR family transcriptional regulator); OLR20162.1 (FlxA protein); OLR20164.1 (MFS transporter); OLR20165.1 (LysR family transcriptional regulator); OLR20203.1 (LysR family transcriptional regulator); OLR20398.1 (Threonine/homoserine exporter RhtA); OLR21707.1 (MFS transporter); OLR20628.1 (LysR family transcriptional regulator); OLR20738.1 (LysR family transcriptional regulator); OLR20837.1 (Bcr/CflA family multidrug efflux transporter); OLR20838.1 (LysR family transcriptional regulator); OLR20840.1 (MFS transporter); OLR20904.1 (LysR family transcriptional regulator); OLR20926.1 (LysR family transcriptional regulator); sotB (Sugar transporter); OLR20956.1 (Isomerase); OLR20958.1 (LysR family transcriptional regulator); OLR20979.1 (LysR family transcriptional regulator); BH713_10255 (LacI family transcriptional regulator); OLR21732.1 (LysR family transcriptional regulator); OLR21733.1 (Hypothetical protein); OLR21074.1 (LysR family transcriptional regulator); OLR21078.1 (LysR family transcriptional regulator); cysB (Transcriptional regulator CysB); OLR21302.1 (Derived by automated computational analysis using gene prediction meth); OLR21304.1 (Secreted protein); OLR21305.1 (Hypothetical protein); OLR21306.1 (Zinc-binding dehydrogenase); OLR21307.1 (MFS transporter); OLR21308.1 (LysR family transcriptional regulator); cbl (LysR-type transcriptional regulator similar to CysB); OLR21772.1 (Nitrogen assimilation transcriptional regulator); OLR21556.1 (DUF4440 domain-containing protein); OLR21557.1 (MFS transporter); OLR21558.1 (LysR family transcriptional regulator); OLR21566.1 (LysR family transcriptional regulator); OLR21568.1 (Hypothetical protein); OLR21576.1 (Glutathione transferase); OLR21577.1 (LysR family transcriptional regulator); OLR21578.1 (MFS transporter); BH713_13550 (UDP-3-O-(3-hydroxymyristoyl)glucosamine N-acyltransferase); OLR17703.1 (LysR family transcriptional regulator); OLR17783.1 (Transcriptional regulator LrhA); OLR18183.1 (LysR family transcriptional regulator); OLR18438.1 (NADPH-dependent ferric siderophore reductase); OLR18439.1 (PadR family transcriptional regulator); nepI (MFS transporter); OLR18691.1 (LysR family transcriptional regulator); OLR18811.1 (MFS transporter); OLR18812.1 (Inner membrane protein YhjD); OLR18813.1 (LysR family transcriptional regulator); OLR18814.1 (Short-chain dehydrogenase) -> LysR substrate binding domain, and Suppression of phagosomal maturation
BH713_00585 (Lysozyme); hdfR (Transcriptional regulator HdfR); OLR19263.1 (Transcriptional regulator IlvY); OLR19451.1 (LysR family transcriptional regulator); OLR19668.1 (Transcriptional regulator); OLR19880.1 (LysR family transcriptional regulator); OLR20121.1 (LysR family transcriptional regulator); OLR20162.1 (FlxA protein); OLR20164.1 (MFS transporter); OLR20165.1 (LysR family transcriptional regulator); OLR20203.1 (LysR family transcriptional regulator); OLR21707.1 (MFS transporter); OLR20628.1 (LysR family transcriptional regulator); OLR20738.1 (LysR family transcriptional regulator); OLR20837.1 (Bcr/CflA family multidrug efflux transporter); OLR20838.1 (LysR family transcriptional regulator); OLR20904.1 (LysR family transcriptional regulator); OLR20926.1 (LysR family transcriptional regulator); OLR20958.1 (LysR family transcriptional regulator); OLR20979.1 (LysR family transcriptional regulator); BH713_10255 (LacI family transcriptional regulator); OLR21732.1 (LysR family transcriptional regulator); OLR21733.1 (Hypothetical protein); OLR21074.1 (LysR family transcriptional regulator); OLR21078.1 (LysR family transcriptional regulator); cysB (Transcriptional regulator CysB); cbl (LysR-type transcriptional regulator similar to CysB); OLR21772.1 (Nitrogen assimilation transcriptional regulator); OLR21556.1 (DUF4440 domain-containing protein); OLR21557.1 (MFS transporter); OLR21558.1 (LysR family transcriptional regulator); OLR21566.1 (LysR family transcriptional regulator); OLR21576.1 (Glutathione transferase); OLR21577.1 (LysR family transcriptional regulator); OLR21578.1 (MFS transporter); BH713_13550 (UDP-3-O-(3-hydroxymyristoyl)glucosamine N-acyltransferase); OLR17703.1 (LysR family transcriptional regulator); OLR17783.1 (Transcriptional regulator LrhA); OLR18183.1 (LysR family transcriptional regulator); OLR18691.1 (LysR family transcriptional regulator) -> LysR substrate binding domain, and Melibiase
BH713_00585 (Lysozyme); hdfR (Transcriptional regulator HdfR); OLR19263.1 (Transcriptional regulator IlvY); OLR19451.1 (LysR family transcriptional regulator); OLR19668.1 (Transcriptional regulator); OLR19880.1 (LysR family transcriptional regulator); OLR20121.1 (LysR family transcriptional regulator); OLR20162.1 (FlxA protein); OLR20164.1 (MFS transporter); OLR20165.1 (LysR family transcriptional regulator); OLR21707.1 (MFS transporter); OLR20628.1 (LysR family transcriptional regulator); OLR20738.1 (LysR family transcriptional regulator); OLR20837.1 (Bcr/CflA family multidrug efflux transporter); OLR20838.1 (LysR family transcriptional regulator); OLR20904.1 (LysR family transcriptional regulator); OLR20926.1 (LysR family transcriptional regulator); OLR20958.1 (LysR family transcriptional regulator); OLR20979.1 (LysR family transcriptional regulator); OLR21074.1 (LysR family transcriptional regulator); OLR21078.1 (LysR family transcriptional regulator); cysB (Transcriptional regulator CysB); cbl (LysR-type transcriptional regulator similar to CysB); OLR21772.1 (Nitrogen assimilation transcriptional regulator); OLR21566.1 (LysR family transcriptional regulator); OLR21576.1 (Glutathione transferase); OLR21577.1 (LysR family transcriptional regulator); OLR21578.1 (MFS transporter); BH713_13550 (UDP-3-O-(3-hydroxymyristoyl)glucosamine N-acyltransferase); OLR17703.1 (LysR family transcriptional regulator); OLR17783.1 (Transcriptional regulator LrhA); OLR18183.1 (LysR family transcriptional regulator); OLR18691.1 (LysR family transcriptional regulator) -> LysR substrate binding domain
BH713_00585 (Lysozyme); hdfR (Transcriptional regulator HdfR); OLR19263.1 (Transcriptional regulator IlvY); OLR19451.1 (LysR family transcriptional regulator); OLR19668.1 (Transcriptional regulator); OLR19880.1 (LysR family transcriptional regulator); OLR20121.1 (LysR family transcriptional regulator); OLR21707.1 (MFS transporter); OLR20628.1 (LysR family transcriptional regulator); OLR20738.1 (LysR family transcriptional regulator); OLR20837.1 (Bcr/CflA family multidrug efflux transporter); OLR20838.1 (LysR family transcriptional regulator); OLR20904.1 (LysR family transcriptional regulator); OLR20926.1 (LysR family transcriptional regulator); OLR20958.1 (LysR family transcriptional regulator); OLR20979.1 (LysR family transcriptional regulator); OLR21074.1 (LysR family transcriptional regulator); OLR21078.1 (LysR family transcriptional regulator); cysB (Transcriptional regulator CysB); cbl (LysR-type transcriptional regulator similar to CysB); OLR21772.1 (Nitrogen assimilation transcriptional regulator); OLR21566.1 (LysR family transcriptional regulator); BH713_13550 (UDP-3-O-(3-hydroxymyristoyl)glucosamine N-acyltransferase); OLR17703.1 (LysR family transcriptional regulator); OLR17783.1 (Transcriptional regulator LrhA); OLR18183.1 (LysR family transcriptional regulator); OLR18691.1 (LysR family transcriptional regulator) -> LysR substrate binding domain
BH713_00585 (Lysozyme); hdfR (Transcriptional regulator HdfR); OLR19451.1 (LysR family transcriptional regulator); OLR19668.1 (Transcriptional regulator); OLR19880.1 (LysR family transcriptional regulator); OLR20121.1 (LysR family transcriptional regulator); OLR20738.1 (LysR family transcriptional regulator); OLR20904.1 (LysR family transcriptional regulator); OLR20926.1 (LysR family transcriptional regulator); OLR20958.1 (LysR family transcriptional regulator); OLR20979.1 (LysR family transcriptional regulator); OLR21074.1 (LysR family transcriptional regulator); OLR21078.1 (LysR family transcriptional regulator); cysB (Transcriptional regulator CysB); cbl (LysR-type transcriptional regulator similar to CysB); OLR21772.1 (Nitrogen assimilation transcriptional regulator); OLR21566.1 (LysR family transcriptional regulator); BH713_13550 (UDP-3-O-(3-hydroxymyristoyl)glucosamine N-acyltransferase); OLR17703.1 (LysR family transcriptional regulator); OLR17783.1 (Transcriptional regulator LrhA); OLR18183.1 (LysR family transcriptional regulator); OLR18691.1 (LysR family transcriptional regulator) -> LysR substrate binding domain
BH713_00585 (Lysozyme); hdfR (Transcriptional regulator HdfR); OLR19668.1 (Transcriptional regulator); OLR19880.1 (LysR family transcriptional regulator); OLR20121.1 (LysR family transcriptional regulator); OLR20904.1 (LysR family transcriptional regulator); OLR20926.1 (LysR family transcriptional regulator); OLR20979.1 (LysR family transcriptional regulator); OLR21074.1 (LysR family transcriptional regulator); cbl (LysR-type transcriptional regulator similar to CysB); OLR21772.1 (Nitrogen assimilation transcriptional regulator); BH713_13550 (UDP-3-O-(3-hydroxymyristoyl)glucosamine N-acyltransferase); OLR17703.1 (LysR family transcriptional regulator); OLR17783.1 (Transcriptional regulator LrhA); OLR18183.1 (LysR family transcriptional regulator); OLR18691.1 (LysR family transcriptional regulator) -> LysR, substrate-binding, and LysR substrate binding domain
